A KEGG organism pathway
Organism: Pseudolabrys taiwanensis (Prokaryotes > Bacteria > Alphaproteobacteria > Pseudolabrys)
Genes are placed on KEGG's reference pathway by orthology. The organism may not use every step.

Reaction sequence 1 (genes listed for only part of it)
Step 1: Chorismate <=> 4-Hydroxybenzoate. Reaction R01302. No gene is listed for this step.
Step 2: 4-Hydroxybenzoate + all-trans-Polyprenyl diphosphate => 4-Hydroxy-3-polyprenylbenzoate. all-trans-Polyprenyl diphosphate + 4-Hydroxybenzoate <=> 4-Hydroxy-3-polyprenylbenzoate + Diphosphate (R05000, EC 2.5.1.39). Catalysed by 4-hydroxybenzoate polyprenyltransferase: DW352_23590.
Step 3: 4-Hydroxy-3-polyprenylbenzoate => 2-Polyprenylphenol. 2-Polyprenylphenol + CO2 <=> 4-Hydroxy-3-polyprenylbenzoate (R04985, EC 4.1.1.98). Catalysed by flavin prenyltransferase: DW352_25810.
Step 4: 2-Polyprenylphenol => 2-Polyprenyl-6-hydroxyphenol. Reaction R08768. No gene is listed for this step.
Step 5: 2-Polyprenyl-6-hydroxyphenol => 2-Polyprenyl-6-methoxyphenol. 2-Polyprenyl-6-hydroxyphenol + S-Adenosyl-L-methionine <=> 2-Polyprenyl-6-methoxyphenol + S-Adenosyl-L-homocysteine (R08769, EC 2.1.1.222). Catalysed by 2-polyprenyl-6-hydroxyphenyl methylase / 3-demethylubiquinone-9 3-methyltransferase: DW352_16890.
Step 6: 2-Polyprenyl-6-methoxyphenol => 2-Methoxy-6-all-trans-polyprenyl-1,4-benzoquinol. 2-Polyprenyl-6-methoxyphenol + Oxygen <=> 2-Methoxy-6-all-trans-polyprenyl-1,4-benzoquinol + H2O (R12658, EC 1.14.13.-). Catalysed by 2-octaprenyl-6-methoxyphenol hydroxylase: DW352_05455, DW352_19240.
Step 7: 2-Methoxy-6-all-trans-polyprenyl-1,4-benzoquinol => 5-Methoxy-2-methyl-3-(all-trans-polyprenyl)benzene-1,4-diol. S-Adenosyl-L-methionine + 2-Methoxy-6-all-trans-polyprenyl-1,4-benzoquinol <=> S-Adenosyl-L-homocysteine + 5-Methoxy-2-methyl-3-(all-trans-polyprenyl)benzene-1,4-diol (R09737, EC 2.1.1.201). Catalysed by demethylmenaquinone methyltransferase / 2-methoxy-6-polyprenyl-1,4-benzoquinol methylase: DW352_18760.
Step 8: 5-Methoxy-2-methyl-3-(all-trans-polyprenyl)benzene-1,4-diol => 3-Demethylubiquinol. Reaction R12067. No gene is listed for this step.
Step 9: 3-Demethylubiquinol => Ubiquinol. S-Adenosyl-L-methionine + 3-Demethylubiquinol <=> S-Adenosyl-L-homocysteine + Ubiquinol (R12657, EC 2.1.1.64). Catalysed by 2-polyprenyl-6-hydroxyphenyl methylase / 3-demethylubiquinone-9 3-methyltransferase: DW352_16890.

Further reactions
  1,4-Dihydroxy-2-naphthoyl-CoA => 1,4-Dihydroxy-2-naphthoate. 1,4-Dihydroxy-2-naphthoyl-CoA + H2O <=> 1,4-Dihydroxy-2-naphthoate + CoA (R07262, EC 3.1.2.28). Catalysed by 1,4-dihydroxy-2-naphthoyl-CoA hydrolase: DW352_01170.
  Demethylmenaquinol => Menaquinol. Demethylmenaquinol + S-Adenosyl-L-methionine <=> Menaquinol + S-Adenosyl-L-homocysteine (R09736, EC 2.1.1.163). Catalysed by demethylmenaquinone methyltransferase / 2-methoxy-6-polyprenyl-1,4-benzoquinol methylase: DW352_18760.
  Phylloquinone => Phylloquinol. Phylloquinone + NADH + H+ <=> Phylloquinol + NAD+ (R03816, EC 1.6.5.2). Catalysed by NAD(P)H dehydrogenase (quinone): DW352_02010; NAD(P)H dehydrogenase (quinone): DW352_11150.
  Menaquinone => Menaquinol. Menaquinone + H+ + NADH <=> Menaquinol + NAD+ (R02964, EC 1.6.5.2). Catalysed by NAD(P)H dehydrogenase (quinone): DW352_02010; NAD(P)H dehydrogenase (quinone): DW352_11150.
  4-Hydroxybenzoyl-CoA => 4-Hydroxybenzoate. 4-Hydroxybenzoyl-CoA + H2O <=> 4-Hydroxybenzoate + CoA (R01301, EC 3.1.2.23). Catalysed by 4-hydroxybenzoyl-CoA thioesterase: DW352_04845, DW352_17155, DW352_26125.
  2-Polyprenyl-6-methoxyphenol + Oxygen <=> 2-Polyprenyl-6-methoxy-1,4-benzoquinone + H2O (R08773, EC 1.14.13.-). Catalysed by 2-octaprenyl-6-methoxyphenol hydroxylase: DW352_05455, DW352_19240.
  2-Polyprenyl-6-methoxy-1,4-benzoquinone + S-Adenosyl-L-methionine <=> 2-Polyprenyl-3-methyl-6-methoxy-1,4-benzoquinone + S-Adenosyl-L-homocysteine (R08774). Catalysed by demethylmenaquinone methyltransferase / 2-methoxy-6-polyprenyl-1,4-benzoquinol methylase: DW352_18760.

This pathway is Ubiquinone and other terpenoid-quinone biosynthesis - Pseudolabrys taiwanensis.
KEGG pathway ptaw00130
Class: Metabolism > Metabolism of cofactors and vitamins

Ubiquinone (UQ), also called coenzyme Q, and plastoquinone (PQ) are electron carriers in oxidative phosphorylation and photosynthesis, respectively. The quinoid nucleus of ubiquinone is derived from the shikimate pathway; 4-hydroxybenzoate is directly formed from chorismate in bacteria, while it can be formed from either chorismate or tyrosine in yeast. The following biosynthesis of terpenoid moiety involves reactions of prenylation, decarboxylation, and three hydroxylations alternating with three methylations. The order of these reactions are somewhat different between bacteria and yeast. Phylloquinone (vitamin K1), menaquinone (vitamin K2), and tocopherol (vitamin E) are fat-soluble vitamins. Phylloquinone is a compound present in all photosynthetic plants serving as a cofactor for photosystem I-mediated electron transport. Menaquinone is an obligatory component of the electron-transfer pathway in bacteria.
